Pyridoxal phosphate biosynthesis in Trichothermofontia sichuanensis B231

Genome GCF_026240635.1 (Cyanobacteriota); 5 of 8 orthologous groups present.

- PdxB, 4-phosphoerythronate dehydrogenase (COG1052; EC 1.1.1.290): OOK60_RS07475 (WP_265903722.1, 332 aa)
- dxs, Deoxyxylulose-5-phosphate synthase (COG1154; EC 2.2.1.7): OOK60_RS15895 (WP_265901471.1, 637 aa)
- pdxA, 4-hydroxy-L-threonine phosphate dehydrogenase PdxA (COG1995; EC 1.1.1.262): OOK60_RS03550 (WP_265902728.1, 352 aa)
- pdxJ, Pyridoxine 5'-phosphate synthase PdxJ (COG0854; EC 2.6.99.2): OOK60_RS13970 (WP_265901112.1, 239 aa)
- pdxH, Pyridoxine/pyridoxamine 5'-phosphate oxidase (COG0259; EC 1.4.3.5): OOK60_RS14870 (WP_282561027.1, 217 aa)
Not found in this genome: pdxK (COG2240), SNZ1 (COG0214), SNZ2 (COG0311)
